Organism: Schumannella luteola. Proteins placed by automatic annotation (unreviewed entries).

Sub-pathway: S-adenosyl-L-methionine from L-methionine
Step 1 of 1: methionine adenosyltransferase (EC 2.5.1.6). Genes: metK (BJ979_002676, A0A852YFH7)
  L-methionine + ATP + H2O = S-adenosyl-L-methionine + phosphate + diphosphate [RHEA:21080]

Pathway: S-adenosyl-L-methionine biosynthesis (amino-acid biosynthesis) in Schumannella luteola.
